FAD biosynthesis in Microbacterium immunditiarum

Class: Cofactor biosynthesis. Proteins placed by automatic annotation (unreviewed entries).

Sub-pathway: FAD from FMN
Step 1 of 1: FAD synthase (EC 2.7.7.2); riboflavin kinase (EC 2.7.1.26). Genes: BJ991_002868 (A0A7Y9GSM1)
  FMN + ATP + H(+) = FAD + diphosphate [RHEA:17237]
  riboflavin + ATP = FMN + ADP + H(+) [RHEA:14357]
